L-serine biosynthesis in Ruegeria marina

Class: Amino-acid biosynthesis. Proteins placed by automatic annotation (unreviewed entries).

Sub-pathway: L-serine from 3-phospho-D-glycerate
Step 1 of 3: phosphoglycerate dehydrogenase (EC 1.1.1.95); 2-oxoglutarate reductase (EC 1.1.1.399). Genes: SAMN04488239_10394 (A0A1G6NE35)
  (2R)-3-phosphoglycerate + NAD(+) = 3-phosphooxypyruvate + NADH + H(+) [RHEA:12641]
  (R)-2-hydroxyglutarate + NAD(+) = 2-oxoglutarate + NADH + H(+) [RHEA:49612]
Step 2 of 3: phosphoserine transaminase (EC 2.6.1.52). Genes: SAMN04488239_10393 (A0A1G6NCK2)
  O-phospho-L-serine + 2-oxoglutarate = 3-phosphooxypyruvate + L-glutamate [RHEA:14329]
Step 3 of 3: phosphoserine phosphatase (EC 3.1.3.3). Genes: SAMN04488239_10391 (A0A1G6NC80)
  O-phospho-L-serine + H2O = L-serine + phosphate [RHEA:21208]
  O-phospho-D-serine + H2O = D-serine + phosphate [RHEA:24873]
